L-lysine degradation via saccharopine pathway in Saprospira grandis str. Lewin

Class: Amino-acid degradation. Proteins placed by automatic annotation (unreviewed entries).

Sub-pathway: glutaryl-CoA from L-lysine
Step 6 of 6: dihydrolipoyllysine-residue succinyltransferase (EC 2.3.1.61). Genes: sucB (SGRA_2666, H6L866)
  N(6)-[(R)-dihydrolipoyl]-L-lysyl-[protein] + succinyl-CoA = N(6)-[(R)-S(8)-succinyldihydrolipoyl]-L-lysyl-[protein] + CoA [RHEA:15213]
